AGORA2 Streptococcus oralis subsp tigurinus 1366: Lysine metabolism
Organism: Streptococcus oralis subsp tigurinus 1366
4 reactions and 3 genes.

1. Acetyl-L,L-diaminopimelate aminotransferase, EC 2.6.1.-
   2-Oxoglutarate + N6-Acetyl-LL-2,6-diaminoheptanedioate ⇌ N Acetyl L 2 amino 6 oxopimelate + L-glutamate  (cytosol)
   Genes: H353_RS18000
   MetaNetX MNXR36038

2. N-acetyl-L,L-diaminopimelate deacetylase irreversible
   Water + N6-Acetyl-LL-2,6-diaminoheptanedioate → LL-2,6-Diaminoheptanedioate + Acetate  (cytosol)
   Genes: H353_RS18350

3. diaminopimelate decarboxylase, EC 4.1.1.20
   meso-2,6-Diaminoheptanedioate + proton → Carbon dioxide + L-lysine  (cytosol)
   Genes: H353_RS17720
   MetaNetX MNXR1430

4. L-2-Amino-6-oxopimelate conversion to 2,3,4,5-Tetrahydrodipicolinate (spontaneous)
   L-2-Amino-6-oxopimelate → Water + proton + 2,3,4,5-Tetrahydrodipicolinate  (cytosol)
   MetaNetX MNXR15641